Organism: Chenopodium quinoa
Source: MapMan bin assignment (MapMan store resource 546)

Genes assigned to this bin (4):
aur62039196-ra, aur62019436-ra, aur62014720-ra, aur62016900-ra

MapMan bin: Coenzyme metabolism > FMN/FAD biosynthesis > riboflavin kinase
Identifier: 7.10.9
Parent bin: Coenzyme metabolism > FMN/FAD biosynthesis
